# Benzoate degradation - Chitinophaga horti
KEGG pathway chor00362
Organism: Chitinophaga horti (Prokaryotes > Bacteria > Bacteroidota > Chitinophaga)
Projected from a reference pathway through KEGG orthologs, so not all of it need apply to this organism.
Only part of this genome's gene assignments is listed here.
Class: Metabolism > Xenobiotics biodegradation and metabolism

Reactions:
  Benzene => Phenol. Benzene + Oxygen + NADH + H+ <=> Phenol + NAD+ + H2O (R10042, EC 1.14.13.244). Catalysed by phenol/toluene 2-monooxygenase (NADH) P5/A5: MKQ68_23840.
  Phenol => Catechol. Phenol + Oxygen + NADH + H+ <=> Catechol + NAD+ + H2O (R10043, EC 1.14.13.244). Catalysed by phenol/toluene 2-monooxygenase (NADH) P5/A5: MKQ68_23840.
  3-Oxoadipyl-CoA => Succinyl-CoA + Acetyl-CoA. Succinyl-CoA + Acetyl-CoA <=> CoA + 3-Oxoadipyl-CoA (R00829, EC 2.3.1.16). Catalysed by acetyl-CoA acyltransferase: MKQ68_18345.
  3-Hydroxypimeloyl-CoA => 3-Oxopimeloyl-CoA. 3-Hydroxypimeloyl-CoA + NAD+ <=> 3-Oxopimeloyl-CoA + NADH + H+ (R05305, EC 1.1.1.35). Catalysed by 3-hydroxyacyl-CoA dehydrogenase: MKQ68_18140.
  3-Oxopimeloyl-CoA => Glutaryl-CoA. 3-Oxopimeloyl-CoA + CoA <=> Glutaryl-CoA + Acetyl-CoA (R05586, EC 2.3.1.16). Catalysed by acetyl-CoA acyltransferase: MKQ68_18345.
  Glutaryl-CoA => Crotonoyl-CoA. Glutaryl-CoA + Electron-transferring flavoprotein <=> Crotonoyl-CoA + Reduced electron-transferring flavoprotein + CO2 (R02488, EC 1.3.8.6). Catalysed by glutaryl-CoA dehydrogenase: MKQ68_02720.
  Crotonoyl-CoA => (S)-3-Hydroxybutanoyl-CoA. (S)-3-Hydroxybutanoyl-CoA <=> Crotonoyl-CoA + H2O (R03026, EC 4.2.1.17). Catalysed by enoyl-CoA hydratase: MKQ68_03740.
  (S)-3-Hydroxybutanoyl-CoA => Acetoacetyl-CoA. (S)-3-Hydroxybutanoyl-CoA + NADP+ <=> Acetoacetyl-CoA + NADPH + H+ (R01976, EC 1.1.1.157). Catalysed by 3-hydroxybutyryl-CoA dehydrogenase: MKQ68_02680, MKQ68_21945, MKQ68_23345.
  Acetoacetyl-CoA => Acetyl-CoA. 2 Acetyl-CoA <=> CoA + Acetoacetyl-CoA (R00238, EC 2.3.1.16, 2.3.1.9). Catalysed by acetyl-CoA C-acetyltransferase: MKQ68_14735; acetyl-CoA acyltransferase: MKQ68_18345.
